Organism: Liquorilactobacillus mali KCTC 3596 = DSM 20444. Proteins placed by automatic annotation (unreviewed entries).

Sub-pathway: CTP from cytidine
Step 1 of 3: uridine/cytidine kinase (EC 2.7.1.48). Genes: udk (FD00_GL000366, J1F5X1)
  cytidine + ATP = CMP + ADP + H(+) [RHEA:24674]
  uridine + ATP = UMP + ADP + H(+) [RHEA:16825]

Pathway: CTP biosynthesis via salvage pathway (pyrimidine metabolism) in Liquorilactobacillus mali KCTC 3596 = DSM 20444.
